Squalene and cholesterol synthesis in Lactobacillus johnsonii ERR2221205
Subsystem of AGORA2 Lactobacillus johnsonii ERR2221205, a genome-scale metabolic model of Lactobacillus johnsonii ERR2221205, version 2.01. It holds 5 reactions and 5 genes.
Reactions are grouped by the subsystem they have in other AGORA2 strains.

reaction | equation | compartment | EC | gene rule | PMID
HMGCOAS: Hydroxymethylglutaryl CoA synthase | CoA + H+ + Hydroxymethylglutaryl-CoA ⇌ Acetoacetyl-CoA + Acetyl-CoA + H2O | cytoplasm | 2.3.3.10 | ERR2221205.contigs.RAST.CDS.1589 | -
MEVK1c: Mevalonate Kinase (ATP) Cytosol | ATP + (R)-mevalonate → (R)-5-phosphonatomevalonate(3-) + ADP + H+ | cytoplasm | - | ERR2221205.contigs.RAST.CDS.1815 | -
PMEVKc: Phosphomevalonate Kinase, Cytosol | (R)-5-phosphonatomevalonate(3-) + ATP → (R)-5-Diphosphomevalonate + ADP | cytoplasm | - | ERR2221205.contigs.RAST.CDS.1813 | -
DPMVDc: Diphosphomevalonate Decarboxylase, Cytosol | (R)-5-Diphosphomevalonate + ATP → ADP + CO2 + Isopentenyl diphosphate + phosphate | cytoplasm | - | ERR2221205.contigs.RAST.CDS.1814 | -
IPDDI: Isopentenyl-Diphosphate D-Isomerase | Isopentenyl diphosphate ⇌ Dimethylallyl diphosphate | cytoplasm | 5.3.3.2 | ERR2221205.contigs.RAST.CDS.1812 | -